CTP biosynthesis via de novo pathway in Enterococcus thailandicus

Class: Pyrimidine metabolism. Proteins placed by automatic annotation (unreviewed entries).

Sub-pathway: UDP from UMP (UMPK route)
Step 1 of 1: UMP kinase (EC 2.7.4.22). Genes: pyrH (A6E74_08930, A0A179EPR9)
  UMP + ATP = UDP + ADP [RHEA:24400]

Sub-pathway: CTP from UDP
Step 2 of 2: CTP synthase (glutamine hydrolyzing) (EC 6.3.4.2). Genes: pyrG (A6E74_00190, A0A179EUF2)
  UTP + L-glutamine + ATP + H2O = CTP + L-glutamate + ADP + phosphate + 2 H(+) [RHEA:26426]
  UTP + NH4(+) + ATP = CTP + ADP + phosphate + 2 H(+) [RHEA:16597]
  L-glutamine + H2O = L-glutamate + NH4(+) [RHEA:15889]
